Organism: Cyanidioschyzon merolae
Source: MapMan bin assignment (Mercator4 X4, Ensembl Plants 39)

Subunit a (1):
- atp6

Subunit c (1):
atp9

Subunit d (1):
- CYME_CMK178C (mitochondrial F-type ATPase F0 subunit d)

Subunit g (1):
CYME_CMN078C

Subunit A6L (1):
atp8

MapMan bin: Cellular respiration > oxidative phosphorylation > ATP synthase complex > membrane MF0 subcomplex
Identifier: 2.4.6.1
Parent bin: Cellular respiration > oxidative phosphorylation > ATP synthase complex
Child terms with annotated genes: Cellular respiration > oxidative phosphorylation > ATP synthase complex > membrane MF0 subcomplex > subunit a (1); Cellular respiration > oxidative phosphorylation > ATP synthase complex > membrane MF0 subcomplex > subunit c (1); Cellular respiration > oxidative phosphorylation > ATP synthase complex > membrane MF0 subcomplex > subunit d (1); Cellular respiration > oxidative phosphorylation > ATP synthase complex > membrane MF0 subcomplex > subunit g (1); Cellular respiration > oxidative phosphorylation > ATP synthase complex > membrane MF0 subcomplex > subunit A6L (1)
